One subsystem of AGORA2 Cryocola sp 340MFSha3 1, a genome-scale metabolic model of Cryocola sp 340MFSha3 1, version 2.01: 11 reactions and 13 genes.

reaction | equation | compartment | EC | gene rule | PMID
3-deoxy-D-arabino-heptulosonate 7-phosphate synthetase | D-Erythrose 4-phosphate + H2O + Phosphoenolpyruvate => 2-Dehydro-3-deoxy-D-arabino-heptonate 7-phosphate + phosphate | cytosol | 4.1.2.15 | unknown genes and H284_RS0118295 | -
3-dehydroquinate synthase | 2-Dehydro-3-deoxy-D-arabino-heptonate 7-phosphate => 3-Dehydroquinate + phosphate | cytosol | 4.2.3.4 | H284_RS0119185 | -
3-dehydroquinate dehydratase, irreversible | 3-Dehydroquinate => 3-Dehydroshikimate + H2O | cytosol | 4.2.1.10 | H284_RS0119195 | -
shikimate dehydrogenase | 3-Dehydroshikimate + H+ + NADPH <=> NADP+ + Shikimate | cytosol | 1.1.1.25 | H284_RS20430 or H284_RS0110090 | -
shikimate kinase | ATP + Shikimate => ADP + H+ + Shikimate 5-phosphate | cytosol | 2.7.1.71 | H284_RS0119180 | -
3-phosphoshikimate 1-carboxyvinyltransferase | Phosphoenolpyruvate + Shikimate 5-phosphate <=> 5-O-(1-Carboxyvinyl)-3-phosphoshikimate + phosphate | cytosol | 2.5.1.19 | H284_RS0105030 | -
chorismate synthase | 5-O-(1-Carboxyvinyl)-3-phosphoshikimate => chorismate + phosphate | cytosol | 4.2.3.5 | H284_RS0119175 | -
L-arogenate:2-oxoglutarate aminotransferase | L-Arogenate + Oxaloacetate <=> L-aspartate + Prephenate | cytosol | 2.6.1.57 | H284_RS0110590 | -
prephenate dehydratase | H+ + Prephenate => CO2 + H2O + keto-phenylpyruvate | cytosol | 4.2.1.51 | H284_RS0111650 | -
Phenylalanine Transaminase | 2-Oxoglutarate + L-phenylalanine <=> L-glutamate + keto-phenylpyruvate | cytosol | 2.6.1.1, 2.6.1.42, 2.6.1.5, 2.6.1.57, 2.6.1.58, 2.6.1.9 | H284_RS0110590 and H284_RS0118010 | -
L-Phenylalanine Carboxy-Lyase | H+ + L-phenylalanine => CO2 + 2-phenylethanamine | cytosol | 4.1.1.28, 4.1.1.53 | H284_RS0113595 or H284_RS0104830 | -

Genes: H284_RS0119175, H284_RS0118295, H284_RS0119185, H284_RS0119195, H284_RS0110590, H284_RS0118010, H284_RS0113595, H284_RS0104830, H284_RS0111650, H284_RS0105030, H284_RS20430, H284_RS0110090, H284_RS0119180

Subsystem: Phenylalanine metabolism